Organism: Labilibaculum manganireducens. Proteins placed by automatic annotation (unreviewed entries).

Member: gamma-glutamyltransferase (EC 2.3.2.2); glutathione gamma-glutamate hydrolase (EC 3.4.19.13). Genes: BZG01_03045 (A0A2N3IEH3)
  an N-terminal (5-L-glutamyl)-[peptide] + an alpha-amino acid = 5-L-glutamyl amino acid + an N-terminal L-alpha-aminoacyl-[peptide] [RHEA:23904]
  glutathione + H2O = L-cysteinylglycine + L-glutamate [RHEA:28807]
  an S-substituted glutathione + H2O = an S-substituted L-cysteinylglycine + L-glutamate [RHEA:59468]
Member: glutathione gamma-glutamate hydrolase (EC 3.4.19.13); gamma-glutamyltransferase (EC 2.3.2.2). Genes: BZG01_17425 (A0A2N3HWH8)
  an S-substituted glutathione + H2O = an S-substituted L-cysteinylglycine + L-glutamate [RHEA:59468]
  an N-terminal (5-L-glutamyl)-[peptide] + an alpha-amino acid = 5-L-glutamyl amino acid + an N-terminal L-alpha-aminoacyl-[peptide] [RHEA:23904]
  glutathione + H2O = L-cysteinylglycine + L-glutamate [RHEA:28807]

Pathway: glutathione metabolism (sulfur metabolism) in Labilibaculum manganireducens.
